A KEGG organism pathway
Organism: Alnus glutinosa (common alder) (Eukaryotes > Plants > Eudicots > Birch family)
Derived from the reference map by orthology, which does not show that the pathway is active here.

[Interactions and regulation (reference wiring, genes placed by orthology)]
Key: -> activation, -| inhibition, => induced expression, =| repressed expression, --- binding, -+- dissociation, ..> indirect effect, -/- lost interaction, ... state change.
133862061 [RAPTOR]/133873677 [RAPTOR] --- 133881396 [MTOR]
133881396 [MTOR] --- 133874278 [MLST8]
the complex of 133862061 [RAPTOR]/133873677 [RAPTOR] + 133881396 [MTOR] + 133874278 [MLST8] -| the complex of 133872936 [ULK2] + 133856092 [ATG13]/133856936 [ATG13] + 133865536 [ATG11] + 133864914 [ATG101] (phosphorylation)
the complex of 133862061 [RAPTOR]/133873677 [RAPTOR] + 133881396 [MTOR] + 133874278 [MLST8] -> 133857397 [IGBP1]
133857397 [IGBP1] -> 133867452 [PPP2C]/133872716 [PPP2C]/133877350 [PPP2C]
133867452 [PPP2C]/133872716 [PPP2C]/133877350 [PPP2C] -| the complex of 133872936 [ULK2] + 133856092 [ATG13]/133856936 [ATG13] + 133865536 [ATG11] + 133864914 [ATG101] (dephosphorylation)
133872936 [ULK2] -> 133856092 [ATG13]/133856936 [ATG13]
133856092 [ATG13]/133856936 [ATG13] --- 133864914 [ATG101]; 133865536 [ATG11]
133865536 [ATG11] --- 133864914 [ATG101]
133866411 [PIK3C3] -> 1-Phosphatidyl-D-myo-inositol (phosphorylation)
133880715 [ATG10L]/133880720 [ATG10L] -> 133864123 [ATG12]
133874860 [ATG5] --- 133864123 [ATG12]
133874701 [ATG16L1] --- the complex of 133864123 [ATG12] + 133874860 [ATG5]
the complex of 133874701 [ATG16L1] + 133864123 [ATG12] + 133874860 [ATG5] -> 133852215 [GABARAP] group (133852215 [GABARAP], 133854915 [GABARAP], 133861640 [GABARAP], 133867828 [GABARAP], 133875835 [GABARAP], 133878625 [GABARAP], 133880035 [GABARAP]) (indirect effect)
the complex of 133874701 [ATG16L1] + 133864123 [ATG12] + 133874860 [ATG5] -> 133870932 [ATG3]/133880563 [ATG3]
133870932 [ATG3]/133880563 [ATG3] -> 133852215 [GABARAP] group
133868541 [ATG4] -> 133852215 [GABARAP] group
133868541 [ATG4] -| the complex of 133852215 [GABARAP] group + Phosphatidylethanolamine
133869685 [ATG7] -> 133864123 [ATG12]; 133852215 [GABARAP] group

[Genes]
133862061: regulatory-associated protein of TOR 1-like [K07204]
133873677: regulatory-associated protein of TOR 1 isoform X1 [K07204]
133881396: serine/threonine-protein kinase TOR isoform X1 [K07203; EC 2.7.11.1]
133874278: target of rapamycin complex subunit LST8-1 [K08266]
133872936: serine/threonine-protein kinase ATG1c-like isoform X1 [K08269; EC 2.7.11.1]
133856092: autophagy-related protein 13a [K08331]
133856936: autophagy-related protein 13b [K08331]
133864914: autophagy-related protein 101 [K19730]
133865536: autophagy-related protein 11 [K08330]
133857397: PP2A regulatory subunit TAP46 [K17606]
133867452: serine/threonine-protein phosphatase PP2A catalytic subunit [K04382; EC 3.1.3.16]
133872716: serine/threonine-protein phosphatase PP2A-4 catalytic subunit [K04382; EC 3.1.3.16]
133877350: serine/threonine-protein phosphatase PP2A-3 catalytic subunit-like [K04382; EC 3.1.3.16]
133857144: autophagy-related protein 9 [K17907]
133882543: autophagy-related protein 2 isoform X1 [K17906]
133867193: autophagy-related protein 18b isoform X1 [K17908]
133864220: beclin-1-like protein [K08334]
133866411: phosphatidylinositol 3-kinase, root isoform [K00914; EC 2.7.1.137]
133856666: serine/threonine-protein kinase VPS15 isoform X1 [K08333; EC 2.7.11.1]
133864123: ubiquitin-like protein ATG12 isoform X1 [K08336]
133874860: autophagy protein 5 isoform X1 [K08339]
133874701: autophagy-related protein 16 [K17890]
133869685: ubiquitin-like modifier-activating enzyme atg7 [K08337]
133880715: ubiquitin-like-conjugating enzyme ATG10 isoform X1 [K17888]
133880720: ubiquitin-like-conjugating enzyme ATG10 isoform X1 [K17888]
133870932: autophagy-related protein 3-like [K08343]
133880563: autophagy-related protein 3 [K08343]
133852215: autophagy-related protein 8i-like [K08341]
133854915: autophagy-related protein 8f [K08341]
133861640: autophagy-related protein 8C-like [K08341]
133867828: autophagy-related protein 8C-like [K08341]
133875835: autophagy-related protein 8C-like [K08341]
133878625: autophagy-related protein 8i [K08341]
133880035: autophagy-related protein 8f isoform X1 [K08341]
133868541: cysteine protease ATG4-like isoform X1 [K08342; EC 3.4.22.-]

This pathway is Autophagy - other - Alnus glutinosa (common alder).
KEGG pathway aglu04136
Class: Cellular Processes > Transport and catabolism
